Organism: Galdieria sulphuraria
Source: MapMan bin assignment (Mercator4 X4, Ensembl Plants 39)

Genes assigned to this bin (1):
- Gasu_38450 (mannose-6-phosphate isomerase)

MapMan bin: Redox homeostasis > low-molecular-weight scavengers > ascorbate biosynthesis > phosphomannose isomerase (PMI)
Identifier: 10.3.1.1
Parent bin: Redox homeostasis > low-molecular-weight scavengers > ascorbate biosynthesis
